Alkane degradation in Aquipseudomonas guryensis

Class: Hydrocarbon metabolism. Proteins placed by automatic annotation (unreviewed entries).

Other members. Genes: H3H45_04245 (A0A7W4D9G0), H3H45_05645 (A0A7W4DA00)
